Phytic acid biosynthesis (lipid-independent)

Organism: Chenopodium quinoa
Source: Plant Reactome R-CQI-1119434; GO: obsolete myo-inositol hexakisphosphate biosynthetic process, lipid-independent (GO:0033548)

Inferred computationally, by protein orthology, from the curated rice pathway; names of forms and residue numbers follow that pathway's proteins.

Part of: Phytic acid biosynthesis

Steps, following the curated links (steps without a link are placed after those that make their inputs):

1. Conversion of InsP3 into InsP4
Inputs: I(3,4,6)P3 + ATP
Outputs: I(3,4,5,6)P4 + ADP
Location: cytosol
Enzyme or catalyst: ITPK, inositol-1,3,4-trisphosphate 5-kinase activity (EC 2.7.1.159)
Where:
  I(3,4,6)P3 = 1D-myo-inositol 3,4,6-trisphosphate
  I(3,4,5,6)P4 = 1D-myo-inositol 3,4,5,6-tetrakisphosphate(8-)
  ITPK = any of LOC110740001, Homologues of ITPK5, Homologues of ITPK6
  Homologues of ITPK5 = any of LOC110717936, AUR62005617, LOC110712456, AUR62007310, LOC110730160
  Homologues of ITPK6 = any of LOC110738656, LOC110717442
Followed by: step 2

2. Conversion of InsP4 into InsP5
Inputs: I(3,4,5,6)P4 + ATP
Outputs: I(1,3,4,5,6)P5 + ADP
Location: cytosol
Enzyme or catalyst: ITPK, inositol-3,4,5,6-tetrakisphosphate 1-kinase activity (EC 2.7.1.134)
Where:
  I(1,3,4,5,6)P5 = myo-inositol 1,3,4,5,6-pentakisphosphate(10-)

3. Conversion of Glu-6P into Inositol-3P
Inputs: Glc6P
Outputs: I3P
Location: cytosol
Enzyme or catalyst: Homologues of MIPS1, inositol-3-phosphate synthase activity (EC 5.5.1.4)
Where:
  Glc6P = D-glucopyranose 6-phosphate
  I3P = 1D-myo-inositol 3-phosphate
  Homologues of MIPS1 = any of LOC110717414, LOC110682186

4. Conversion of Inositol-3P into Myo-Inositol
Inputs: I3P + H2O
Outputs: Ins + Pi
Location: cytosol
Enzyme or catalyst: LOC110731241, inositol monophosphate 1-phosphatase activity (EC 3.1.3.25)
Where:
  Ins = myo-inositol

Participating genes (11): AUR62005617, AUR62007310, LOC110682186, LOC110712456, LOC110717414, LOC110717442, LOC110717936, LOC110730160, LOC110731241, LOC110738656, LOC110740001